Pyrimidine salvage in Oceanisphaera profunda SM1222

Genome GCF_002157895.1 (Gammaproteobacteria); 6 of 11 orthologous groups present.

- Cdd, Cytidine deaminase (COG0295; EC 3.5.4.5): CBP31_RS00745 (WP_265414962.1, 297 aa)
- SsnA, Cytosine deaminase (COG0402; EC 3.5.4.1): CBP31_RS05425 (WP_087035238.1, 433 aa)
- Upp, Uracil phosphoribosyltransferase (COG0035; EC 2.4.2.9): CBP31_RS12355 (WP_087037718.1, 208 aa)
- NrdB, Ribonucleotide reductase beta subunit (COG0208; EC 1.17.4.1): CBP31_RS01905 (WP_087034621.1, 377 aa)
- NrdA, Ribonucleotide reductase alpha subunit (COG0209; EC 1.17.4.1): CBP31_RS01900 (WP_087034620.1, 757 aa)
- Udp, Uridine phosphorylase (COG2820; EC 2.4.2.3): CBP31_RS13520 (WP_087038160.1, 252 aa)
Not found in this genome: PyrR (COG2065), Udk (COG0572), DeoA (COG0213), Tdk (COG1435), URH1 (COG1957)
